TCA cycle in Hymenobacter norwichensis DSM 15439
Subsystem of EMBL GEMs Hymenobacter norwichensis DSM 15439, a genome-scale metabolic model of Hymenobacter norwichensis DSM 15439. It holds 3 reactions and 6 genes.
The model file names no subsystems; reactions are grouped by the subsystem or pathway that their identifiers have in BiGG, VMH, KEGG or MetaCyc, so a group may be only a fragment of its pathway.

1. Pyruvate carboxylase, EC 6.4.1.1
   ATP + Bicarbonate + Pyruvate → ADP + H+ + Oxaloacetate + Phosphate  (cytosol)
   Genes: WP_022822108.1 or WP_022823556.1 or WP_022823746.1

2. Pyruvate dehydrogenase (dihydrolipoamide dehydrogenase) reversible, EC 1.8.1.4
   Nicotinamide adenine dinucleotide + Dihydrolipoamide → H+ + Nicotinamide adenine dinucleotide - reduced + Lipoamide  (cytosol)
   Genes: WP_022824235.1 or WP_022825203.1

3. Oxoglutarate dehydrogenase (lipoamide), EC 1.2.4.2
   2-Oxoglutarate + H+ + Lipoamide ⇌ CO2 + S Succinyldihydrolipoamide  (cytosol)
   Genes: WP_022825193.1